16bestgem Fucus serratus MALE: pyrimidine deoxyribonucleotides de novo biosynthesis IV
Organism: Fucus serratus
5 reactions and 33 genes.

reaction | equation | compartment | EC | gene rule | PMID
CDPREDUCT-RXN | CDP + a reduced thioredoxin → an oxidized thioredoxin + H2O + dCDP | cytosol | - | (F_serratus_M_contig695_18063_1) or (F_serratus_M_contig876_20121_1) or (F_serratus_M_contig695_18064_1) or (F_serratus_M_contig785_19109_1) or (F_serratus_M_contig1088_812_1 and F_serratus_M_contig217_6747_1) or (F_serratus_M_contig680_17853_1 and F_serratus_M_contig695_18063_1 and F_serratus_M_contig163_4187_1 and F_serratus_M_contig695_18064_1) or (F_serratus_M_contig4_12400_1) or (F_serratus_M_contig825_19652_1) or (F_serratus_M_contig680_17853_1 and F_serratus_M_contig163_4187_1) or (F_serratus_M_contig163_4187_1) or (F_serratus_M_contig680_17853_1) or (F_serratus_M_contig8328_19719_1) | -
DCDPKIN-RXN: ATP:nucleoside-diphosphate phosphatransferase | ATP + dCDP → ADP + dCTP | cytosol | - | (F_serratus_M_contig309_9984_1) or (F_serratus_M_contig1444_3162_1) or (F_serratus_M_contig680_17853_1 and F_serratus_M_contig163_4187_1) or (F_serratus_M_contig2298_7177_1) or (F_serratus_M_contig1074_711_1 and F_serratus_M_contig1237_1792_1) or (F_serratus_M_contig58_16257_1) or (F_serratus_M_contig3060_9914_1) or (F_serratus_M_contig1237_1792_1) or (F_serratus_M_contig1074_711_1) or (F_serratus_M_contig695_18063_1) or (F_serratus_M_contig165_4283_1) or (F_serratus_M_contig58_16257_1 and F_serratus_M_contig165_4283_1) or (F_serratus_M_contig106_589_1) or (F_serratus_M_contig680_17853_1 and F_serratus_M_contig695_18063_1 and F_serratus_M_contig163_4187_1 and F_serratus_M_contig695_18064_1) or (F_serratus_M_contig219_6785_1) or (F_serratus_M_contig1256_1911_1) or (F_serratus_M_contig695_18064_1) or (F_serratus_M_contig680_17853_1) or (F_serratus_M_contig8328_19719_1) or (F_serratus_M_contig163_4187_1) or (F_serratus_M_contig111_1048_1) | -
THYMIDYLATESYN-RXN: 5,10-Methylenetetrahydrofolate:dUMP C-methyltransferase | a 5,10-methylenetetrahydrofolate + dUMP → dTMP + a 7,8-dihydrofolate | cytosol | - | (F_serratus_M_contig31_10015_1) or (F_serratus_M_contig2328_7320_1) or (F_serratus_M_contig408_12617_1) or (F_serratus_M_contig2391_7588_1 and F_serratus_M_contig2391_7589_1) or (F_serratus_M_contig449_13634_1) or (F_serratus_M_contig802_19426_1) or (F_serratus_M_contig524_15284_1) | -
DTMPKI-RXN: ATP:dTMP phosphotransferase | ATP + dTMP → ADP + dTDP | cytosol | - | (F_serratus_M_contig1235_1781_1) or (F_serratus_M_contig340_10925_1) | -
DTDPKIN-RXN: ATP:nucleoside-diphosphate phosphatransferase | ATP + dTDP → dTTP + ADP | cytosol | - | (F_serratus_M_contig1074_711_1 and F_serratus_M_contig1237_1792_1) or (F_serratus_M_contig58_16257_1 and F_serratus_M_contig165_4283_1) or (F_serratus_M_contig3060_9914_1) or (F_serratus_M_contig309_9984_1) or (F_serratus_M_contig106_589_1) or (F_serratus_M_contig680_17853_1 and F_serratus_M_contig695_18063_1 and F_serratus_M_contig163_4187_1 and F_serratus_M_contig695_18064_1) or (F_serratus_M_contig1074_711_1) or (F_serratus_M_contig1237_1792_1) or (F_serratus_M_contig165_4283_1) or (F_serratus_M_contig695_18063_1) or (F_serratus_M_contig219_6785_1) or (F_serratus_M_contig1256_1911_1) or (F_serratus_M_contig58_16257_1) or (F_serratus_M_contig163_4187_1) or (F_serratus_M_contig2298_7177_1) or (F_serratus_M_contig111_1048_1) or (F_serratus_M_contig680_17853_1) or (F_serratus_M_contig1444_3162_1) or (F_serratus_M_contig695_18064_1) or (F_serratus_M_contig8328_19719_1) or (F_serratus_M_contig680_17853_1 and F_serratus_M_contig163_4187_1) | -

Genes: F_serratus_M_contig695_18063_1, F_serratus_M_contig876_20121_1, F_serratus_M_contig695_18064_1, F_serratus_M_contig785_19109_1, F_serratus_M_contig1088_812_1, F_serratus_M_contig217_6747_1, F_serratus_M_contig680_17853_1, F_serratus_M_contig163_4187_1, F_serratus_M_contig4_12400_1, F_serratus_M_contig825_19652_1, F_serratus_M_contig8328_19719_1, F_serratus_M_contig309_9984_1, F_serratus_M_contig1444_3162_1, F_serratus_M_contig2298_7177_1, F_serratus_M_contig1074_711_1, F_serratus_M_contig1237_1792_1, F_serratus_M_contig58_16257_1, F_serratus_M_contig3060_9914_1, F_serratus_M_contig165_4283_1, F_serratus_M_contig106_589_1, F_serratus_M_contig219_6785_1, F_serratus_M_contig1256_1911_1, F_serratus_M_contig111_1048_1, F_serratus_M_contig1235_1781_1, F_serratus_M_contig340_10925_1, F_serratus_M_contig31_10015_1, F_serratus_M_contig2328_7320_1, F_serratus_M_contig408_12617_1, F_serratus_M_contig2391_7588_1, F_serratus_M_contig2391_7589_1, F_serratus_M_contig449_13634_1, F_serratus_M_contig802_19426_1, F_serratus_M_contig524_15284_1